Organism: Chenopodium quinoa
Source: MapMan bin assignment (PLAZA 5.0)

Genes assigned to this bin (2):
- LOC110738078 (cullin-associated NEDD8-dissociated protein 1-like)
- AUR62042960

MapMan bin: Protein homeostasis > ubiquitin-proteasome system > ubiquitin-fold protein conjugation > Cullin-based ubiquitylation complexes > SKP1-CUL1-FBX (SCF) E3 ubiquitin ligase complexes > adaptor protein exchange factor (CAND1)
Identifier: 19.2.2.8.1.5
Parent bin: Protein homeostasis > ubiquitin-proteasome system > ubiquitin-fold protein conjugation > Cullin-based ubiquitylation complexes > SKP1-CUL1-FBX (SCF) E3 ubiquitin ligase complexes
